# Nutrient uptake > metal homeostasis > iron > chelation-based strategy uptake > phytosiderophore biosynthesis

Organism: Lolium perenne
Source: MapMan bin assignment (PLAZA 5.0)

Nutrient uptake > metal homeostasis > iron > chelation-based strategy uptake > phytosiderophore biosynthesis > nicotianamine synthase (7):
V3.Lp_chr2_0G20526, V3.Lp_chr3_0G22392, V3.Lp_chr1_0G9596, V3.Lp_chr4_0G21974, V3.Lp_chr2_0G372, V3.Lp_chr2_0G2382, V3.Lp_chr1_0G18802

Nutrient uptake > metal homeostasis > iron > chelation-based strategy uptake > phytosiderophore biosynthesis > nicotianamine amino transferase (2):
- V3.Lp_chr2_0G15308
- V3.Lp_chr7_0.1G1364

Nutrient uptake > metal homeostasis > iron > chelation-based strategy uptake > phytosiderophore biosynthesis > deoxymugineic acid synthase (1):
- V3.Lp_chr4_0G23712

Nutrient uptake > metal homeostasis > iron > chelation-based strategy uptake > phytosiderophore biosynthesis > mugineic acid 3-dioxygenase (5):
- V3.Lp_chr2_0G11380
- V3.Lp_chr5_0G8316
- V3.Lp_chr5_0G8288
- V3.Lp_chr6_0G1052
- V3.Lp_chr6_0G1040

Identifier: 25.4.2.2.1
Parent bin: Nutrient uptake > metal homeostasis > iron > chelation-based strategy uptake
Child terms with annotated genes: Nutrient uptake > metal homeostasis > iron > chelation-based strategy uptake > phytosiderophore biosynthesis > nicotianamine synthase (7); Nutrient uptake > metal homeostasis > iron > chelation-based strategy uptake > phytosiderophore biosynthesis > nicotianamine amino transferase (2); Nutrient uptake > metal homeostasis > iron > chelation-based strategy uptake > phytosiderophore biosynthesis > deoxymugineic acid synthase (1); Nutrient uptake > metal homeostasis > iron > chelation-based strategy uptake > phytosiderophore biosynthesis > mugineic acid 3-dioxygenase (5)
